G1 Phase

Organism: Schizosaccharomyces pombe
Source: Reactome R-SPO-69236; GO: mitotic G1 phase (GO:0000080)

Inferred computationally, by protein orthology, from the curated human pathway; names of forms and residue numbers follow that pathway's proteins.

Part of: Mitotic G1 phase and G1/S transition
Contains the pathways:
- Cyclin D associated events in G1

Genes (sub-pathways included) (7): cdc2, crk1, crs1, csk1, mcs2, pmh1, rem1